Organism: Spirodela polyrhiza
Source: MapMan bin assignment (PLAZA 5.0)

Genes assigned to this bin (1):
- Spipo14G0034700

MapMan bin: Protein biosynthesis > organelle machinery > plastidial ribosome > large ribosomal subunit proteome > component psRPL12
Identifier: 17.7.2.1.10
Parent bin: Protein biosynthesis > organelle machinery > plastidial ribosome > large ribosomal subunit proteome
